Propanoate degradation in Aquibacillus halophilus

Class: Organic acid metabolism. Proteins placed by automatic annotation (unreviewed entries).

Member: methylisocitrate lyase (EC 4.1.3.30). Genes: prpB (GH741_03230, A0A6A8D7F0)
  (2S,3R)-3-hydroxybutane-1,2,3-tricarboxylate = pyruvate + succinate [RHEA:16809]
